FMN biosynthesis in Psychrobacillus glaciei

Class: Cofactor biosynthesis. Proteins placed by automatic annotation (unreviewed entries).

Sub-pathway: FMN from riboflavin (ATP route)
Step 1 of 1: riboflavin kinase (EC 2.7.1.26); FAD synthase (EC 2.7.7.2). Genes: ribF (PB01_06890, A0A5J6SQZ8)
  riboflavin + ATP = FMN + ADP + H(+) [RHEA:14357]
  FMN + ATP + H(+) = FAD + diphosphate [RHEA:17237]
